# Cell wall organisation > cell wall proteins > hydroxyproline-rich glycoprotein activities > extensin activities

Organism: Daucus carota
Source: MapMan bin assignment (PLAZA 5.0)

Cell wall organisation > cell wall proteins > hydroxyproline-rich glycoprotein activities > extensin activities > LRR-domain extensin (5):
- DCAR_009037
- DCAR_022072
- DCAR_022872
- DCAR_028725
- DCAR_030681

Cell wall organisation > cell wall proteins > hydroxyproline-rich glycoprotein activities > extensin activities > extensin glycosylation (4):
DCAR_002964, DCAR_003636, DCAR_004534, DCAR_012747

Identifier: 21.4.1.3
Parent bin: Cell wall organisation > cell wall proteins > hydroxyproline-rich glycoprotein activities
Child terms with annotated genes: Cell wall organisation > cell wall proteins > hydroxyproline-rich glycoprotein activities > extensin activities > LRR-domain extensin (5); Cell wall organisation > cell wall proteins > hydroxyproline-rich glycoprotein activities > extensin activities > extensin glycosylation (4)
